Pathway: Glycine, serine and threonine metabolism - Bosea sp. PAMC 26642
KEGG pathway bop00260
Organism: Bosea sp. PAMC 26642 (Prokaryotes > Bacteria > Alphaproteobacteria > Allobosea)
Genes are placed on KEGG's reference pathway by orthology. The organism may not use every step.
Class: Metabolism > Amino acid metabolism

[Threonine biosynthesis, aspartate => homoserine => threonine (module M00018, complete in this genome)]
(1) L-Aspartate => 4-Phospho-L-aspartate. ATP + L-Aspartate <=> ADP + 4-Phospho-L-aspartate (R00480, EC 2.7.2.4). Catalysed by aspartate kinase: AXW83_03415.
(2) 4-Phospho-L-aspartate => L-Aspartate 4-semialdehyde. L-Aspartate 4-semialdehyde + Orthophosphate + NADP+ <=> 4-Phospho-L-aspartate + NADPH + H+ (R02291, EC 1.2.1.11). Catalysed by aspartate-semialdehyde dehydrogenase: AXW83_18895.
(3) L-Aspartate 4-semialdehyde <=> L-Homoserine. L-Homoserine + NAD+ <=> L-Aspartate 4-semialdehyde + NADH + H+ (R01773, EC 1.1.1.3). Catalysed by homoserine dehydrogenase: AXW83_04020. Alternatively: L-Homoserine + NADP+ <=> L-Aspartate 4-semialdehyde + NADPH + H+ (R01775, EC 1.1.1.3). Catalysed by homoserine dehydrogenase: AXW83_04020.
(4) L-Homoserine => O-Phospho-L-homoserine. ATP + L-Homoserine <=> ADP + O-Phospho-L-homoserine (R01771, EC 2.7.1.39). Catalysed by homoserine kinase type II: AXW83_00335.
(5) O-Phospho-L-homoserine => L-Threonine. O-Phospho-L-homoserine + H2O <=> L-Threonine + Orthophosphate (R01466, EC 4.2.3.1). Catalysed by threonine synthase: AXW83_00385.

[Serine biosynthesis, glycerate-3P => serine (module M00020, complete in this genome)]
(1) 3-Phospho-D-glycerate <=> 3-Phosphonooxypyruvate. 3-Phospho-D-glycerate + NAD+ <=> 3-Phosphonooxypyruvate + NADH + H+ (R01513, EC 1.1.1.95). Catalysed by D-3-phosphoglycerate dehydrogenase / 2-oxoglutarate reductase: AXW83_16225, AXW83_16385.
(2) 3-Phosphonooxypyruvate <=> O-Phospho-L-serine. O-Phospho-L-serine + 2-Oxoglutarate <=> 3-Phosphonooxypyruvate + L-Glutamate (R04173, EC 2.6.1.52). Catalysed by phosphoserine aminotransferase: AXW83_16220.
(3) O-Phospho-L-serine => L-Serine. O-Phospho-L-serine + H2O <=> L-Serine + Orthophosphate (R00582, EC 3.1.3.3). Catalysed by phosphoserine phosphatase: AXW83_10115.

[Glycine cleavage system (module M00621, complete in this genome)]
(1) Glycine + Lipoylprotein <=> [Protein]-S8-aminomethyldihydrolipoyllysine + CO2 (R03425, EC 1.4.4.2). Catalysed by glycine cleavage system P protein (glycine dehydrogenase) subunit 1: AXW83_00445; glycine cleavage system P protein (glycine dehydrogenase) subunit 2: AXW83_00450.
(2) [Protein]-S8-aminomethyldihydrolipoyllysine + Tetrahydrofolate <=> Dihydrolipoylprotein + 5,10-Methylenetetrahydrofolate + Ammonia (R04125, EC 2.1.2.10). Catalysed by glycine cleavage system T protein (aminomethyltransferase): gcvT (AXW83_00435).
(3) Dihydrolipoylprotein => Lipoylprotein. Dihydrolipoylprotein + NAD+ <=> Lipoylprotein + NADH + H+ (R03815, EC 1.8.1.4). Catalysed by dihydrolipoyl dehydrogenase: AXW83_07545, AXW83_16120.
(4) From the substrate of step 2: Glycine + Tetrahydrofolate => Ammonia + 5,10-Methylenetetrahydrofolate. Glycine + Tetrahydrofolate + NAD+ <=> 5,10-Methylenetetrahydrofolate + Ammonia + CO2 + NADH + H+ (R01221, EC 1.4.1.27). Catalysed by glycine cleavage system P protein (glycine dehydrogenase) subunit 1: AXW83_00445; glycine cleavage system P protein (glycine dehydrogenase) subunit 2: AXW83_00450; dihydrolipoyl dehydrogenase: AXW83_07545, AXW83_16120; glycine cleavage system T protein (aminomethyltransferase): gcvT; glycine cleavage system H protein: AXW83_00440.

[Betaine degradation, bacteria, betaine => pyruvate (module M00975, partly present)]
(1) Betaine => N,N-Dimethylglycine. Reaction R13016. No gene is listed for this step.
(2) N,N-Dimethylglycine => Sarcosine. Reaction R01564 or R01565 or R13028. No gene is listed for this step.
(3) Sarcosine => Glycine. Sarcosine + H2O + Oxygen <=> Glycine + Formaldehyde + Hydrogen peroxide (R00610, EC 1.5.3.1). Catalysed by sarcosine oxidase: AXW83_02410.
(4) Glycine <=> L-Serine. 5,10-Methylenetetrahydrofolate + Glycine + H2O <=> Tetrahydrofolate + L-Serine (R00945, EC 2.1.2.1). Catalysed by glycine hydroxymethyltransferase: AXW83_09155, glyA (AXW83_03745).
(5) L-Serine => Pyruvate. L-Serine <=> Pyruvate + Ammonia (R00220, EC 4.3.1.19). Catalysed by threonine dehydratase: AXW83_03675, AXW83_21160, AXW83_18675, AXW83_26165.

[Further reactions]
* N(alpha)-Acetyl-L-2,4-diaminobutyrate => L-2,4-Diaminobutanoate. N(alpha)-Acetyl-L-2,4-diaminobutyrate + H2O <=> L-2,4-Diaminobutanoate + Acetate (R09801, EC 3.5.1.125). Catalysed by N2-acetyl-L-2,4-diaminobutanoate deacetylase: AXW83_21155, AXW83_23735.
* Betaine aldehyde => Betaine. Betaine aldehyde + NAD+ + H2O <=> Betaine + NADH + 2 H+ (R02565, EC 1.2.1.8). Catalysed by betaine-aldehyde dehydrogenase: AXW83_06540.
* Betaine aldehyde => Betaine. Betaine aldehyde + NADP+ + H2O <=> Betaine + NADPH + 2 H+ (R02566, EC 1.2.1.8). Catalysed by betaine-aldehyde dehydrogenase: AXW83_06540.
* (2S,3S)-2-Acetamido-3-hydroxy-4-aminobutyrate => 4-Amino-L-allothreonine. (2S,3S)-2-Acetamido-3-hydroxy-4-aminobutyrate + H2O <=> 4-Amino-L-allothreonine + Acetate (R13639, EC 3.5.1.125). Catalysed by N2-acetyl-L-2,4-diaminobutanoate deacetylase: AXW83_21155, AXW83_23735.
* L-Threonine <=> Glycine. L-Threonine <=> Glycine + Acetaldehyde (R00751, EC 4.1.2.48). Catalysed by threonine aldolase: AXW83_16515.
* Aminoacetone => Methylglyoxal. Aminoacetone + H2O + Oxygen <=> Methylglyoxal + Ammonia + Hydrogen peroxide (R02529, EC 1.4.3.4). Catalysed by monoamine oxidase: AXW83_09525.
* Glycine <=> Glyoxylate. Glycine + 2-Oxoglutarate <=> Glyoxylate + L-Glutamate (R00372, EC 2.6.1.44). Catalysed by alanine-glyoxylate transaminase / serine-glyoxylate transaminase / serine-pyruvate transaminase: AXW83_13620.
* Glycine => 5-Aminolevulinate. Succinyl-CoA + Glycine <=> 5-Aminolevulinate + CoA + CO2 (R00830, EC 2.3.1.37). Catalysed by 5-aminolevulinate synthase: AXW83_20405.
* Glycine <=> L-Allothreonine. L-Allothreonine <=> Glycine + Acetaldehyde (R06171, EC 4.1.2.48). Catalysed by threonine aldolase: AXW83_16515.
* L-Threonine => 2-Oxobutanoate. L-Threonine <=> 2-Oxobutanoate + Ammonia (R00996, EC 4.3.1.19). Catalysed by threonine dehydratase: AXW83_03675, AXW83_21160, AXW83_18675, AXW83_26165.
* L-Serine <=> Hydroxypyruvate. L-Serine + Pyruvate <=> Hydroxypyruvate + L-Alanine (R00585, EC 2.6.1.51). Catalysed by alanine-glyoxylate transaminase / serine-glyoxylate transaminase / serine-pyruvate transaminase: AXW83_13620.
* L-Serine <=> Glycine. L-Serine + Glyoxylate <=> Hydroxypyruvate + Glycine (R00588, EC 2.6.1.45). Catalysed by alanine-glyoxylate transaminase / serine-glyoxylate transaminase / serine-pyruvate transaminase: AXW83_13620.
* L-Serine <=> D-Serine (R00589, EC 5.1.1.10). Catalysed by amino-acid racemase: AXW83_10100.
* L-Serine => Phosphatidylserine. CDP-diacylglycerol + L-Serine <=> CMP + Phosphatidylserine (R01800, EC 2.7.8.8). Catalysed by CDP-diacylglycerol---serine O-phosphatidyltransferase: AXW83_02645.
* L-Serine => L-Tryptophan. L-Serine + Indoleglycerol phosphate <=> L-Tryptophan + D-Glyceraldehyde 3-phosphate + H2O (R02722, EC 4.2.1.20). Catalysed by tryptophan synthase alpha chain: trpA (AXW83_20435); tryptophan synthase beta chain: AXW83_20460.
* D-Glycerate <=> Hydroxypyruvate. D-Glycerate + NAD+ <=> Hydroxypyruvate + NADH + H+ (R01388, EC 1.1.1.81). Catalysed by glyoxylate/hydroxypyruvate reductase: AXW83_01555, AXW83_12345, AXW83_14790.
* D-Glycerate <=> Hydroxypyruvate. D-Glycerate + NADP+ <=> Hydroxypyruvate + NADPH + H+ (R01392, EC 1.1.1.79, 1.1.1.81). Catalysed by glyoxylate/hydroxypyruvate reductase: AXW83_01555, AXW83_12345, AXW83_14790.
* D-Glycerate => 2-Phospho-D-glycerate. D-Glycerate + ATP <=> 2-Phospho-D-glycerate + ADP (R08572, EC 2.7.1.165). Catalysed by glycerate 2-kinase: AXW83_16790.
* 2-Phospho-D-glycerate <=> 3-Phospho-D-glycerate (R01518, EC 5.4.2.12). Catalysed by 2,3-bisphosphoglycerate-independent phosphoglycerate mutase: AXW83_13725.

[Modules complete in this genome]
* Serine biosynthesis, glycerate-3P => serine (M00020)
* Threonine biosynthesis, aspartate => homoserine => threonine (M00018)
* Glycine cleavage system (M00621)
